L-alanine degradation via dehydrogenase pathway in Mycolicibacterium chlorophenolicum

Class: Amino-acid degradation. Proteins placed by automatic annotation (unreviewed entries).

Sub-pathway: NH(3) and pyruvate from L-alanine
Step 1 of 1: alanine dehydrogenase (EC 1.4.1.1). Genes: ald_3 (MCHLDSM_02315, A0A0J6W924)
  L-alanine + NAD(+) + H2O = pyruvate + NH4(+) + NADH + H(+) [RHEA:18405]
